Organism: Sulfitobacter mediterraneus. Proteins placed by automatic annotation (unreviewed entries).

Sub-pathway: (S)-malate from isocitrate
Step 2 of 2: malate synthase (EC 2.3.3.9). Genes: glcB (PM02_01645, A0A061SV70)
  glyoxylate + acetyl-CoA + H2O = (S)-malate + CoA + H(+) [RHEA:18181]

Pathway: glyoxylate cycle (carbohydrate metabolism) in Sulfitobacter mediterraneus.
